Fatty acid biosynthesis in Pseudarthrobacter equi

Class: Lipid metabolism. Proteins placed by automatic annotation (unreviewed entries).

Member: beta-ketoacyl-[acyl-carrier-protein] synthase III (EC 2.3.1.180). Genes: fabH (SAMN04489743_2610, A0A1H1ZSX6)
  malonyl-[ACP] + acetyl-CoA + H(+) = 3-oxobutanoyl-[ACP] + CO2 + CoA [RHEA:12080]
Member: beta-ketoacyl-[acyl-carrier-protein] synthase I (EC 2.3.1.41); beta-ketoacyl-[acyl-carrier-protein] synthase II (EC 2.3.1.179). Genes: SAMN04489743_2612 (A0A1H1ZT89)
  a fatty acyl-[ACP] + malonyl-[ACP] + H(+) = a 3-oxoacyl-[ACP] + holo-[ACP] + CO2 [RHEA:22836]
  (9Z)-hexadecenoyl-[ACP] + malonyl-[ACP] + H(+) = 3-oxo-(11Z)-octadecenoyl-[ACP] + holo-[ACP] + CO2 [RHEA:55040]
Other members. Genes: acpP (SAMN04489743_2611, A0A1H1ZT90)
